Organism: Boletus reticuloceps. Proteins placed by automatic annotation (unreviewed entries).

Member: sulfate adenylyltransferase (EC 2.7.7.4). Genes: MET3 (JVT61DRAFT_13826, A0A8I3AC78)
  sulfate + ATP + H(+) = adenosine 5'-phosphosulfate + diphosphate [RHEA:18133]

Pathway: sulfate assimilation (sulfur metabolism) in Boletus reticuloceps.
